2-deoxy-D-ribose 1-phosphate degradation in Quadrisphaera granulorum

Class: Carbohydrate degradation. Proteins placed by automatic annotation (unreviewed entries).

Sub-pathway: D-glyceraldehyde 3-phosphate and acetaldehyde from 2-deoxy-alpha-D-ribose 1-phosphate
Step 2 of 2: deoxyribose-phosphate aldolase (EC 4.1.2.4). Genes: deoC (BXY45_11718, A0A316A462)
  2-deoxy-D-ribose 5-phosphate = D-glyceraldehyde 3-phosphate + acetaldehyde [RHEA:12821]
